One subsystem of Path2Models BMID000000140437, a genome-scale metabolic model of Thermotoga sp. (strain RQ2): 20 reactions and 25 genes.
The model assigns no subsystems; reactions are grouped by the KEGG pathway of their KEGG reaction, so a group may be only a fragment of its pathway. Arrows are two-way because the pipeline did not curate directions.

1. D-fructose-1,6-bisphosphate D-glyceraldehyde-3-phosphate-lyase (glycerone-phosphate-forming), EC 4.1.2.13
   D-fructofuranose 1,6-bisphosphate(4-) <=> D-glyceraldehyde 3-phosphate + glycerone phosphate  (intracellular)
   Genes: TRQ2_0675 or MetaCyc_GH49_693_MONOMER

2. D-glyceraldehyde-3-phosphate aldose-ketose-isomerase, EC 5.3.1.1
   glycerone phosphate <=> D-glyceraldehyde 3-phosphate  (intracellular)
   Genes: TRQ2_0239 or MetaCyc_GH49_244_MONOMER

3. D-Fructose 1-phosphate D-glyceraldehyde-3-phosphate-lyase, EC 4.1.2.13
   D-glyceraldehyde + glycerone phosphate <=> D-fructofuranose 1-phosphate(2-)  (intracellular)
   Genes: TRQ2_0675 or MetaCyc_GH49_693_MONOMER

4. Protein-N(pai)-phosphohistidine:sugar N(pai)-phosphotransferase, EC 2.7.1.69
   2 H(+) + Protein histidine + D-fructofuranose 1-phosphate(2-) <=> beta-D-fructofuranose + Protein N(pi)-phospho-L-histidine  (intracellular)
   Genes: TRQ2_0639

5. alpha-D-Glucose aldose-ketose-isomerase, EC 5.3.1.5
   alpha-D-glucose <=> beta-D-fructofuranose  (intracellular)
   Genes: TRQ2_1162

6. ATP:D-fructose 6-phosphotransferase, EC 2.7.1.1, 2.7.1.4
   H(+) + ADP + beta-D-fructofuranose 6-phosphate(2-) <=> beta-D-fructofuranose + ATP  (intracellular)
   Genes: TRQ2_0635

7. ATP:D-fructose 1-phosphotransferase, EC 2.7.1.3
   H(+) + ADP + D-fructofuranose 1-phosphate(2-) <=> beta-D-fructofuranose + ATP  (intracellular)
   Genes: TRQ2_0639

8. ATP:D-fructose-1-phosphate 6-phosphotransferase, EC 2.7.1.56
   H(+) + D-fructofuranose 1,6-bisphosphate(4-) + ADP <=> ATP + D-fructofuranose 1-phosphate(2-)  (intracellular)
   Genes: TRQ2_0099 or TRQ2_0641 or MetaCyc_GH49_659_MONOMER

9. L-Rhamnulose-1-phosphate lactaldehyde-lyase, EC 4.1.2.19
   (S)-lactaldehyde + glycerone phosphate <=> L-rhamnulose 1-phosphate(2-)  (intracellular)
   Genes: TRQ2_1745 or MetaCyc_GH49_1797_MONOMER

10. ATP:L-rhamnulose 1-phosphotransferase, EC 2.7.1.5
   H(+) + L-rhamnulose 1-phosphate(2-) + ADP <=> L-rhamnulose + ATP  (intracellular)
   Genes: TRQ2_1744

11. ATP:D-fructose-6-phosphate 1-phosphotransferase, EC 2.7.1.11
   H(+) + D-fructofuranose 1,6-bisphosphate(4-) + ADP <=> ATP + beta-D-fructofuranose 6-phosphate(2-)  (intracellular)
   Genes: TRQ2_0648 or TRQ2_0739 or MetaCyc_GH49_666_MONOMER or MetaCyc_GH49_757_MONOMER

12. D-mannose-6-phosphate aldose-ketose-isomerase, EC 5.3.1.8
   beta-D-fructofuranose 6-phosphate(2-) <=> D-mannopyranose 6-phosphate(2-)  (intracellular)
   Genes: TRQ2_0191 or MetaCyc_GH49_195_MONOMER

13. D-mannose 6-phosphate 1,6-phosphomutase, EC 5.4.2.8
   alpha-D-mannose 1-phosphate(2-) <=> D-mannopyranose 6-phosphate(2-)  (intracellular)
   Genes: TRQ2_0157 or MetaCyc_GH49_160_MONOMER

14. D-Fructose-1,6-bisphosphate 1-phosphohydrolase, EC 3.1.3.11
   H2O + D-fructofuranose 1,6-bisphosphate(4-) <=> beta-D-fructofuranose 6-phosphate(2-) + phosphate  (intracellular)
   Genes: TRQ2_0648 or TRQ2_0739

15. diphosphate:D-fructose-6-phosphate 1-phosphotransferase, EC 2.7.1.90
   H(+) + D-fructofuranose 1,6-bisphosphate(4-) + phosphate <=> diphosphate(3-) + beta-D-fructofuranose 6-phosphate(2-)  (intracellular)
   Genes: TRQ2_0648 or TRQ2_0739

16. GTP:alpha-D-mannose-1-phosphate guanylyltransferase, EC 2.7.7.13
   H(+) + GTP + alpha-D-mannose 1-phosphate(2-) <=> diphosphate(3-) + GDP-alpha-D-mannose  (intracellular)
   Genes: TRQ2_1775

17. GDP:D-mannose-1-phosphate guanylyltransferase, EC 2.7.7.22
   H(+) + GDP-alpha-D-mannose + phosphate <=> H(+) + GDP(2-) + alpha-D-mannose 1-phosphate(2-)  (intracellular)
   Genes: TRQ2_1775 or MetaCyc_GH49_1827_MONOMER

18. R03234, EC 1.1.1.-
   H(+) + NADPH + L-sorbose 1-phosphate <=> D-glucitol 6-phosphate + NADP(+)  (intracellular)
   Genes: TRQ2_0106

19. L-fucose aldose-ketose-isomerase, EC 5.3.1.25, 5.3.1.3
   L-fuculose <=> L-fucose  (intracellular)
   Genes: TRQ2_0624

20. R02438
   L-rhamnofuranose <=> L-rhamnopyranose  (intracellular)

Genes: TRQ2_0675, MetaCyc_GH49_693_MONOMER, TRQ2_0239, MetaCyc_GH49_244_MONOMER, TRQ2_0648, TRQ2_0739, MetaCyc_GH49_666_MONOMER, MetaCyc_GH49_757_MONOMER, TRQ2_0639, TRQ2_1162, TRQ2_0635, TRQ2_0191, MetaCyc_GH49_195_MONOMER, TRQ2_0157, MetaCyc_GH49_160_MONOMER, TRQ2_1775, TRQ2_0099, TRQ2_0641, MetaCyc_GH49_659_MONOMER, TRQ2_1744, TRQ2_1745, MetaCyc_GH49_1797_MONOMER, TRQ2_0106, TRQ2_0624, MetaCyc_GH49_1827_MONOMER

Subsystem: Fructose and mannose metabolism